A KEGG organism pathway
Organism: Panicum virgatum (switchgrass) (Eukaryotes > Plants > Monocots > Grass family)
The steps and any description are KEGG's general ones. This genome's genes are matched to them by orthology.

Genes:
  120655473: dipeptidyl aminopeptidase 4-like [K01278; EC 3.4.14.5]
  120698748: dipeptidyl aminopeptidase 4-like [K01278; EC 3.4.14.5]
  120647320: protein ELC-like [K12183]
  120697030: protein ELC-like [K12183]
  120687978: vacuolar-sorting protein BRO1-like [K12200]

This pathway is Virion - Hepatitis viruses - Panicum virgatum (switchgrass).
KEGG pathway pvir03272
Class: Genetic Information Processing > Information processing in viruses
